UMP biosynthesis via salvage pathway in Zobellella denitrificans

Class: Pyrimidine metabolism. Proteins placed by automatic annotation (unreviewed entries).

Sub-pathway: UMP from uridine
Step 1 of 1: uridine/cytidine kinase (EC 2.7.1.48). Genes: udk (AN401_08850, A0A231MYH1)
  cytidine + ATP = CMP + ADP + H(+) [RHEA:24674]
  uridine + ATP = UMP + ADP + H(+) [RHEA:16825]

Sub-pathway: uracil from uridine (phosphorylase route)
Step 1 of 1: uridine phosphorylase (EC 2.4.2.3); pyrimidine-nucleoside phosphorylase (EC 2.4.2.2). Genes: AN401_04920 (A0A231N366)
  uridine + phosphate = alpha-D-ribose 1-phosphate + uracil [RHEA:24388]

Sub-pathway: UMP from uracil
Step 1 of 1: uracil phosphoribosyltransferase (EC 2.4.2.9). Genes: upp (AN401_13345, A0A231N0G4)
  UMP + diphosphate = 5-phospho-alpha-D-ribose 1-diphosphate + uracil [RHEA:13017]
